N6-L-threonylcarbamoyladenosine37-modified tRNA biosynthesis

Organism: Bifidobacterium breve 689b
Source: Bifidobacterium_breve_689b_PGDB PathoLogic 1.0 (computationally predicted pathway/genome database)

Identifier: PWY0-1587
Pathway class: Nucleic Acid Processing
Linked pathways: L-threonine -> L-threonine biosynthesis
Evidence: computational

Steps:
1. L-threonine + hydrogencarbonate + ATP => (L-threonylcarbamoyl)adenylate + diphosphate + H2O (EC 2.7.7.87; RXN-14569)
   enzyme: Putative threonylcarbamoyl-AMP synthase, encoded by KFKCNJGC_01532
2. (L-threonylcarbamoyl)adenylate + an adenine37 in tRNA => an N6-L-threonylcarbamoyladenine37 in tRNA + AMP + H+ (EC 2.3.1.234; RXN-14570)
   enzyme: tRNA N6-adenosine threonylcarbamoyltransferase, encoded by tsaD_1 (KFKCNJGC_01160), tsaD_2 (KFKCNJGC_01162)

Genes (3): KFKCNJGC_01532, tsaD_1, tsaD_2
